Pathway: Hippo signaling pathway - multiple species - Necator americanus (New World hookworm)
KEGG pathway nai04392
Organism: Necator americanus (New World hookworm) (Eukaryotes > Animals > other Ecdysozoa > Nematodes)
The steps and any description are KEGG's general ones. This genome's genes are matched to them by orthology.
Class: Environmental Information Processing > Signal transduction

## Interactions and regulation (reference wiring, genes placed by orthology)
  NECAME_13859 [DCHS1_2] indirectly activates the complex of NECAME_12715 [NF2] + NECAME_01253 [FRMD1].
  NECAME_07565 [FAT4] indirectly activates the complex of NECAME_12715 [NF2] + NECAME_01253 [FRMD1].
  NECAME_13859 [DCHS1_2] indirectly activates NECAME_12715 [NF2].
  NECAME_07565 [FAT4] indirectly activates NECAME_12715 [NF2].

## Genes
  NECAME_13859: cadherin domain protein [K16507]
  NECAME_07565: hypothetical protein [K16669]
  NECAME_12715: FERM PH-like domain protein [K16684]
  NECAME_01253: FERM central domain protein [K16821]
  NECAME_09527: phorbol esters/diacylglycerol binding domain protein [K09850]
  NECAME_07446: Mob1/phocein family protein [K06685]
  NECAME_05145: LIM domain protein [K16682]
  NECAME_03694: WW domain protein [K16820]
  NECAME_08799: Mob1/phocein family protein [K20236]
